Organism: Oryza sativa Kitaake
Source: MapMan bin assignment (PLAZA 5.0)

Genes assigned to this bin (2):
- OsKitaake07g231500
- OsKitaake10g081200

MapMan bin: RNA processing > messenger ribonucleoparticle (mRNP) export > TREX-2 mRNP trafficking complex > centrin component CEN1/2
Identifier: 16.10.2.3
Parent bin: RNA processing > messenger ribonucleoparticle (mRNP) export > TREX-2 mRNP trafficking complex
